Selenocompound metabolism - Variovorax paradoxus B4
KEGG pathway vpd00450
Organism: Variovorax paradoxus B4 (Prokaryotes > Bacteria > Betaproteobacteria > Variovorax)
The steps and any description are KEGG's general ones. This genome's genes are matched to them by orthology.
Class: Metabolism > Metabolism of other amino acids

Reactions:
  Hydrogen selenide => Selenophosphoric acid. ATP + Hydrogen selenide + H2O <=> AMP + Selenophosphoric acid + Orthophosphate (R03595, EC 2.7.9.3). Catalysed by selenide, water dikinase: selD (VAPA_1c22040).
  Selenate => Adenylyl selenate. ATP + Selenate <=> Diphosphate + Adenylyl selenate (R04929, EC 2.7.7.4). Catalysed by sulfate adenylyltransferase subunit 1: cysN (VAPA_1c25460); sulfate adenylyltransferase subunit 2: cysD (VAPA_1c25470).
  L-Selenocystathionine => Selenohomocysteine. L-Selenocystathionine + H2O <=> Selenohomocysteine + Ammonia + Pyruvate (R04941, EC 4.4.1.13). Catalysed by cysteine-S-conjugate beta-lyase: VAPA_1c23830, VAPA_1c41270.
  Selenohomocysteine => L-Selenomethionine. Selenohomocysteine + 5-Methyltetrahydropteroyltri-L-glutamate <=> L-Selenomethionine + Tetrahydropteroyltri-L-glutamate (R09365, EC 2.1.1.13, 2.1.1.14). Catalysed by 5-methyltetrahydrofolate--homocysteine methyltransferase: VAPA_1c02030, metH (VAPA_1c02070); 5-methyltetrahydropteroyltriglutamate--homocysteine methyltransferase: metE (VAPA_1c33570).
  L-Selenomethionine => Selenomethionyl-tRNA(Met). ATP + L-Selenomethionine + tRNA(Met) <=> AMP + Diphosphate + Selenomethionyl-tRNA(Met) (R04773, EC 6.1.1.10). Catalysed by methionyl-tRNA synthetase: metG (VAPA_1c42350).
  Selenite => Hydrogen selenide. Hydrogen selenide + 3 NADP+ + 3 H2O <=> Selenite + 3 NADPH + 5 H+ (R03596, EC 1.8.1.9). Catalysed by thioredoxin reductase (NADPH): trxB (VAPA_1c13500), VAPA_1c24440, VAPA_1c25440.
  Methylselenic acid => Methaneselenol. 2 NADPH + 2 H+ + Methylselenic acid <=> 2 NADP+ + 2 H2O + Methaneselenol (R09372, EC 1.8.1.9). Catalysed by thioredoxin reductase (NADPH): trxB, VAPA_1c24440, VAPA_1c25440.
